Cell wall organisation > hemicellulose > xylan > biosynthesis > glucuronosyltransferase activities > glucuronoxylan glucuronosyltransferase (IRX7)
Fragaria vesca, MapMan bin assignment (PLAZA 5.0)

Identifier: 21.2.2.1.2.2
Parent bin: Cell wall organisation > hemicellulose > xylan > biosynthesis > glucuronosyltransferase activities

Genes assigned to this bin (1):
- FvH4_3g30840
